Glycerophospholipid metabolism in Nocardioides currus

Class: Membrane lipid metabolism. Proteins placed by automatic annotation (unreviewed entries).

Member: glycerol-3-phosphate dehydrogenase [NAD(P)(+)] (EC 1.1.1.94); glycerol-3-phosphate dehydrogenase (NAD(+)) (EC 1.1.1.8). Genes: gpsA (C7S10_13505, A0A2R7YWK1)
  sn-glycerol 3-phosphate + NAD(+) = dihydroxyacetone phosphate + NADH + H(+) [RHEA:11092]
  sn-glycerol 3-phosphate + NADP(+) = dihydroxyacetone phosphate + NADPH + H(+) [RHEA:11096]
